Lipid metabolism > sphingolipid biosynthesis > sphingosine transfer protein
Daucus carota, MapMan bin assignment (PLAZA 5.0)

Identifier: 5.4.7
Parent bin: Lipid metabolism > sphingolipid biosynthesis

Genes assigned to this bin (2):
- DCAR_027862
- DCAR_007239
